One subsystem of 33007.25 (emmamglass/ProbioticsAndWomensHealth), a genome-scale metabolic model of Winkia neuii: 3 reactions and 3 genes.
The model file names no subsystems; reactions are grouped by the subsystem or pathway that their identifiers have in BiGG, VMH, KEGG or MetaCyc, so a group may be only a fragment of its pathway.
Gene identifiers with a prefix, such as gez:FE251_05355, appear to be sequence matches in KEGG and can belong to other species.

reaction | equation | compartment | EC | gene rule | PMID
UDP-N-acetylmuramate:L-alanine ligase (ADP-forming) | ATP + L-Alanine + UDP-MurNAc -> UDP-N-acetylmuramoyl-L-alanine + ADP + Phosphate + H+ | cytosol | 6.3.2.8 | gez:FE251_05355 | -
UDP-N-acetylmuramoyl-L-alanine:D-glutamate ligase(ADP-forming) | D-Glutamate + UDP-N-acetylmuramoyl-L-alanine + ATP -> UDP-N-acetylmuramoyl-L-alanyl-D-glutamate + ADP + Phosphate + H+ | cytosol | 6.3.2.9 | avu:BK816_05675 | -
Glutamate Racemase | L-Glutamate <-> D-Glutamate | cytosol | 5.1.1.3 | celh:GXP71_03590 | -

Genes: gez:FE251_05355, avu:BK816_05675, celh:GXP71_03590

Subsystem: D-Glutamine and D-glutamate metabolism